A KEGG organism pathway
Organism: Methylocapsa sp. D3K7 (Prokaryotes > Bacteria > Alphaproteobacteria > Methylocapsa)
The steps and any description are KEGG's general ones. This genome's genes are matched to them by orthology.

Genes
QEV83_04845: D-alanine--D-alanine ligase [K01921; EC 6.3.2.4]
QEV83_04905: UDP-N-acetylmuramoylalanyl-D-glutamyl-2,6-diaminopimelate--D-alanyl-D-alanine ligase [K01929; EC 6.3.2.10]
mraY (QEV83_04900): phospho-N-acetylmuramoyl-pentapeptide-transferase [K01000; EC 2.7.8.13]
murG (QEV83_04885): undecaprenyldiphospho-muramoylpentapeptide beta-N-acetylglucosaminyltransferase [K02563; EC 2.4.1.227]

Name of this pathway: Vancomycin resistance - Methylocapsa sp. D3K7
KEGG pathway medk01502
Class: Human Diseases > Drug resistance: antimicrobial
